Fatty acid oxidation in Shigella dysenteriae Sd197
Subsystem of AGORA2 Shigella dysenteriae Sd197, a genome-scale metabolic model of Shigella dysenteriae Sd197, version 2.01. It holds 11 reactions and 7 genes.

1. acetyl-CoA C-acyltransferase (butanoyl-CoA) (r), EC 2.3.1.16
   Acetyl-CoA + Butanoyl-CoA <-> 3-Oxohexanoyl-CoA + CoA  (cytosol)
   Genes: (g.231.peg.4852 or g.231.peg.2679) or g.231.peg.4852
   MetaNetX MNXR343

2. acetyl-CoA C-acyltransferase (hexanoyl-CoA) (r), EC 2.3.1.16
   Acetyl-CoA + Hexanoyl-CoA (n-C6:0CoA) <-> 3-Oxooctanoyl-CoA + CoA  (cytosol)
   Genes: g.231.peg.2679 or g.231.peg.4852
   MetaNetX MNXR344

3. acetyl-CoA C-acyltransferase (octanoyl-CoA) (r), EC 2.3.1.16
   Acetyl-CoA + Octanoyl-CoA (n-C8:0CoA) <-> 3-Oxodecanoyl-CoA + CoA  (cytosol)
   Genes: g.231.peg.2679 or g.231.peg.4852
   MetaNetX MNXR345

4. acetyl-CoA C-acyltransferase (decanoyl-CoA) (r), EC 2.3.1.16
   Acetyl-CoA + Decanoyl-CoA (n-C10:0CoA) <-> 3-Oxododecanoyl-CoA + CoA  (cytosol)
   Genes: g.231.peg.2679 or g.231.peg.4852
   MetaNetX MNXR346

5. acetyl-CoA C-acyltransferase (dodecanoyl-CoA) (r), EC 2.3.1.16
   Acetyl-CoA + Dodecanoyl-CoA (n-C12:0CoA) <-> 3-Oxotetradecanoyl-CoA + CoA  (cytosol)
   Genes: g.231.peg.2679 or g.231.peg.4852
   MetaNetX MNXR347

6. acetyl-CoA C-acyltransferase (tetradecanoyl-CoA) (r), EC 2.3.1.16
   Acetyl-CoA + Tetradecanoyl-CoA (n-C14:0CoA) <-> 3-oxopalmitoyl-CoA(4-) + CoA  (cytosol)
   Genes: g.231.peg.4852 or g.231.peg.2679
   MetaNetX MNXR348

7. Butyrobetainyl-CoA conversion to crotonobetainyl-CoA
   gamma-butyrobetainyl-CoA + NAD+ <-> crotonobetainyl-CoA + H+ + NADH  (cytosol)

8. crotonobetainyl-CoA: carnitine CoA transferase, EC 2.8.3.21
   L-Carnitine + crotonobetainyl-CoA <-> L-Carnitinyl-CoA + crotonobetaine  (cytosol)
   Genes: g.231.peg.5167
   MetaNetX MNXR94174

9. fatty-acyl-ACP hydrolase, EC 3.1.2.21
   H2O + Octanoyl-ACP (n-C8:0ACP) -> acyl carrier protein + H+ + octanoate (n-C8:0)  (cytosol)
   Genes: g.231.peg.1042
   MetaNetX MNXR82687

10. Acetyl Coenzyme A Acp Transacylase, EC 2.3.1.38
   acyl carrier protein + Acetyl-CoA <-> Acetyl-ACP + CoA  (cytosol)
   Genes: g.231.peg.1542 and g.231.peg.1135
   MetaNetX MNXR35617

11. Malonyl Coenzyme A-Acp Transacylase, EC 2.3.1.85
   acyl carrier protein + Malonyl-CoA <-> CoA + Malonyl-[acyl-carrier protein]  (cytosol)
   Genes: g.231.peg.1188
   MetaNetX MNXR35619